MapMan bin: Protein translocation > chloroplast > inner envelope Sec2 post-import insertion system > component SecY2
Species: Avicennia marina
Database: MapMan bin assignment (PLAZA 5.0)
Identifier: 23.1.4.2
Parent bin: Protein translocation > chloroplast > inner envelope Sec2 post-import insertion system

Genes assigned to this bin (1):
- MSTRG.17440
